Organism: Petrotoga sibirica. Proteins placed by automatic annotation (unreviewed entries).

Sub-pathway: L-threonine from L-aspartate
Step 1 of 5: aspartate kinase (EC 2.7.2.4). Genes: C8D74_103105 (A0A4R8EZX4)
  L-aspartate + ATP = 4-phospho-L-aspartate + ADP [RHEA:23776]
Step 3 of 5: homoserine dehydrogenase (EC 1.1.1.3). Genes: C8D74_10921 (A0A4V3GQF5)
  L-homoserine + NADP(+) = L-aspartate 4-semialdehyde + NADPH + H(+) [RHEA:15761]
Step 4 of 5: homoserine kinase (EC 2.7.1.39). Genes: thrB (C8D74_1216, A0A4R8EEE1)
  L-homoserine + ATP = O-phospho-L-homoserine + ADP + H(+) [RHEA:13985]
Step 5 of 5: threonine synthase (EC 4.2.3.1). Genes: C8D74_10920 (A0A4R8ER56)
  O-phospho-L-homoserine + H2O = L-threonine + phosphate [RHEA:10840]

Pathway: L-threonine biosynthesis (amino-acid biosynthesis) in Petrotoga sibirica.
